Cysteine biosynthesis in Belliella baltica DSM 15883

Genome GCF_000265405.1 (Bacteroidota); 5 of 8 orthologous groups present.

- CysN, Sulfate adenylyltransferase large subunit (COG2895; EC 2.7.7.4): BELBA_RS03425 (WP_041779500.1, 418 aa)
  sulfate + ATP + H(+) = adenosine 5'-phosphosulfate + diphosphate
- CysH, Phosphoadenylyl sulfate (PAPS) reductase (COG0175; EC 1.8.4.8): BELBA_RS03430 (WP_014771359.1, 299 aa), BELBA_RS03435 (WP_014771360.1, 234 aa), BELBA_RS04705 (WP_014771610.1, 431 aa)
  [thioredoxin]-disulfide + sulfite + adenosine 3',5'-bisphosphate + 2 H(+) = [thioredoxin]-dithiol + 3'-phosphoadenylyl sulfate
- CysI, Sulfite reductase beta subunit (hemoprotein) (COG0155; EC 1.8.1.2): BELBA_RS03420 (WP_014771357.1, 700 aa)
  hydrogen sulfide + 3 NADP(+) + 3 H2O = sulfite + 3 NADPH + 4 H(+)
- CysE, Serine acetyltransferase (COG1045; EC 2.3.1.30): BELBA_RS08755 (WP_014772364.1, 278 aa), BELBA_RS10270 (WP_014772625.1, 198 aa)
  L-serine + acetyl-CoA = O-acetyl-L-serine + CoA
- CysK, Cysteine synthase (COG0031; EC 2.5.1.47): BELBA_RS08760 (WP_014772365.1, 292 aa), BELBA_RS18205 (WP_014774150.1, 455 aa)
  O-acetyl-L-serine + hydrogen sulfide = L-cysteine + acetate
Not found in this genome: MET3 (COG2046), CysC (COG0529), CysJ (COG0369)
